Cysteine and methionine metabolism - Lupinus angustifolius (narrow-leaved blue lupine)
KEGG pathway lang00270
Organism: Lupinus angustifolius (narrow-leaved blue lupine) (Eukaryotes > Plants > Eudicots > Pea family)
Projected from a reference pathway through KEGG orthologs, so not all of it need apply to this organism.
Class: Metabolism > Amino acid metabolism

Cysteine and methionine are sulfur-containing amino acids. Cysteine is synthesized from serine through different pathways in different organism groups. In bacteria and plants, cysteine is converted from serine (via acetylserine) by transfer of hydrogen sulfide. In animals, methionine-derived homocysteine is used as sulfur source and its condensation product with serine (cystathionine) is converted to cysteine. Cysteine is metabolized to pyruvate in multiple routes. Methionine is an essential amino acid, which animals cannot synthesize. In bacteria and plants, methionine is synthesized from aspartate. S-Adenosylmethionine (SAM), synthesized from methionine and ATP, is a methyl group donor in many important transfer reactions including DNA methylation for regulation of gene expression. SAM may also be used to regenerate methionine in the methionine salvage pathway.

Methionine salvage pathway (module M00034, complete in this genome):
Step 1: L-Methionine => S-Adenosyl-L-methionine. Orthophosphate + Diphosphate + S-Adenosyl-L-methionine <=> ATP + L-Methionine + H2O (R00177, EC 2.5.1.6). Catalysed by S-adenosylmethionine synthetase: 109362178, 109334279, 109347603, 109355910, 109329787, 109328355, 109354331, 109359384, 109331848, 109338388, 109326564.
Step 2: S-Adenosyl-L-methionine => S-Adenosylmethioninamine. S-Adenosyl-L-methionine + H+ <=> S-Adenosylmethioninamine + CO2 (R00178, EC 4.1.1.50). Catalysed by S-adenosylmethionine decarboxylase: 109344800, 109352986, 109361961, 109360598, 109353498, 109356921, 109340277, 109340278, 109343435, 109357007, 109341881.
Step 3: S-Adenosylmethioninamine => 5'-Methylthioadenosine. S-Adenosylmethioninamine + Putrescine <=> 5'-Methylthioadenosine + Spermidine (R01920, EC 2.5.1.16). Catalysed by spermidine synthase: 109327164, 109333444, 109344937, 109330471, 109362692, 109349203.
Step 4: 5'-Methylthioadenosine => 5-Methylthio-D-ribose. 5'-Methylthioadenosine + H2O <=> Adenine + 5-Methylthio-D-ribose (R01401, EC 3.2.2.16). Catalysed by 5'-methylthioadenosine nucleosidase: 109326550.
Step 5: 5-Methylthio-D-ribose => S-Methyl-5-thio-D-ribose 1-phosphate. ATP + 5-Methylthio-D-ribose <=> ADP + S-Methyl-5-thio-D-ribose 1-phosphate (R04143, EC 2.7.1.100). Catalysed by 5-methylthioribose kinase: 109336442, 109331472.
Step 6: S-Methyl-5-thio-D-ribose 1-phosphate <=> S-Methyl-5-thio-D-ribulose 1-phosphate (R04420, EC 5.3.1.23). Catalysed by methylthioribose-1-phosphate isomerase: 109326802.
Step 7: S-Methyl-5-thio-D-ribulose 1-phosphate => 2,3-Diketo-5-methylthiopentyl-1-phosphate. S-Methyl-5-thio-D-ribulose 1-phosphate <=> 2,3-Diketo-5-methylthiopentyl-1-phosphate + H2O (R07392, EC 4.2.1.109). Catalysed by methylthioribulose 1-phosphate dehydratase / enolase-phosphatase E1: 109357367, 109334518.
Step 8: 2,3-Diketo-5-methylthiopentyl-1-phosphate => 2-Hydroxy-3-keto-5-methylthiopentenyl-1-phosphate. Reaction R07393. No gene is listed for this step.
Step 9: 2-Hydroxy-3-keto-5-methylthiopentenyl-1-phosphate => 1,2-Dihydroxy-5-(methylthio)pent-1-en-3-one. Reaction R07394. No gene is listed for this step.
* Alternative to steps 8-9: 2,3-Diketo-5-methylthiopentyl-1-phosphate => 1,2-Dihydroxy-5-(methylthio)pent-1-en-3-one. 2,3-Diketo-5-methylthiopentyl-1-phosphate + H2O <=> 1,2-Dihydroxy-5-(methylthio)pent-1-en-3-one + Orthophosphate (R07395, EC 3.1.3.77). Catalysed by methylthioribulose 1-phosphate dehydratase / enolase-phosphatase E1: 109357367, 109334518.
Step 10: 1,2-Dihydroxy-5-(methylthio)pent-1-en-3-one => 4-Methylthio-2-oxobutanoic acid. 1,2-Dihydroxy-5-(methylthio)pent-1-en-3-one + Oxygen <=> 4-Methylthio-2-oxobutanoic acid + Formate (R07364, EC 1.13.11.54). Catalysed by 1,2-dihydroxy-3-keto-5-methylthiopentene dioxygenase: 109325564, 109363382.
Step 11: 4-Methylthio-2-oxobutanoic acid => L-Methionine. 4-Methylthio-2-oxobutanoic acid + L-Glutamate <=> L-Methionine + 2-Oxoglutarate (R07396, EC 2.6.1.5). Catalysed by tyrosine aminotransferase: 109353397, 109325989. Alternatively: L-Glutamine + 4-Methylthio-2-oxobutanoic acid <=> 2-Oxoglutaramate + L-Methionine (R12507, EC 2.6.1.117). Catalysed by L-glutamine---4-(methylsulfanyl)-2-oxobutanoate aminotransferase: 109326682, 109328407, 109337997.

Methionine biosynthesis, aspartate => homoserine => methionine (module M00017, complete in this genome):
Step 1: L-Aspartate => 4-Phospho-L-aspartate. ATP + L-Aspartate <=> ADP + 4-Phospho-L-aspartate (R00480, EC 2.7.2.4). Catalysed by aspartate kinase: 109347487, 109335727, 109338151; bifunctional aspartokinase / homoserine dehydrogenase 1: 109339618, 109340376.
Step 2: 4-Phospho-L-aspartate => L-Aspartate 4-semialdehyde. L-Aspartate 4-semialdehyde + Orthophosphate + NADP+ <=> 4-Phospho-L-aspartate + NADPH + H+ (R02291, EC 1.2.1.11). Catalysed by aspartate-semialdehyde dehydrogenase: 109330580, 109349721, 109333390.
Step 3: L-Aspartate 4-semialdehyde <=> L-Homoserine. L-Homoserine + NAD+ <=> L-Aspartate 4-semialdehyde + NADH + H+ (R01773, EC 1.1.1.3). Catalysed by bifunctional aspartokinase / homoserine dehydrogenase 1: 109339618, 109340376. Alternatively: L-Homoserine + NADP+ <=> L-Aspartate 4-semialdehyde + NADPH + H+ (R01775, EC 1.1.1.3). Catalysed by bifunctional aspartokinase / homoserine dehydrogenase 1: 109339618, 109340376.
Step 4: L-Homoserine <=> O-Succinyl-L-homoserine. Reaction R01777. No gene is listed for this step.
Step 5: O-Succinyl-L-homoserine => L-Cystathionine. O-Succinyl-L-homoserine + L-Cysteine <=> L-Cystathionine + Succinate (R03260, EC 2.5.1.48). Catalysed by cystathionine gamma-synthase: 109336012.
Step 6: From the product of step 3: L-Homoserine => O-Phospho-L-homoserine. ATP + L-Homoserine <=> ADP + O-Phospho-L-homoserine (R01771, EC 2.7.1.39). Catalysed by homoserine kinase: 109350687.
Step 7: O-Phospho-L-homoserine => L-Cystathionine. O-Phospho-L-homoserine + L-Cysteine <=> L-Cystathionine + Orthophosphate (R13363, EC 2.5.1.160). Catalysed by plant cystathionine gamma-synthase: 109336012.
Step 8: L-Cystathionine => L-Homocysteine. L-Cystathionine + H2O <=> L-Homocysteine + Ammonia + Pyruvate (R01286, EC 4.4.1.13). Catalysed by cysteine-S-conjugate beta-lyase: 109347093, 109348181, 109333901.
Step 9: L-Homocysteine => L-Methionine. 5-Methyltetrahydropteroyltri-L-glutamate + L-Homocysteine <=> Tetrahydropteroyltri-L-glutamate + L-Methionine (R04405, EC 2.1.1.14). Catalysed by 5-methyltetrahydropteroyltriglutamate--homocysteine methyltransferase: 109347459, 109331323, 109347503, 109336553, 109358313, 109350072.

Ethylene biosynthesis, methionine => ethylene (module M00368, complete in this genome):
Step 1: L-Methionine => S-Adenosyl-L-methionine. Reaction R00177 (109362178, 109334279, 109347603, 109355910, 109329787, 109328355, 109354331, 109359384, 109331848, 109338388, 109326564), as in step 1 of module M00034.
Step 2: S-Adenosyl-L-methionine => 1-Aminocyclopropane-1-carboxylate. S-Adenosyl-L-methionine <=> 1-Aminocyclopropane-1-carboxylate + 5'-Methylthioadenosine (R00179, EC 4.4.1.14). Catalysed by 1-aminocyclopropane-1-carboxylate synthase: 109349996, 109330942, 109330731, 109349978, 109351095, 109358370; 1-aminocyclopropane-1-carboxylate synthase 1/2/6: 109337389, 109356400, 109359263, 109332274.
Step 3: 1-Aminocyclopropane-1-carboxylate => Ethylene. 1-Aminocyclopropane-1-carboxylate + Ascorbate + Oxygen <=> Ethylene + Cyanide ion + Dehydroascorbate + CO2 + 2 H2O (R07214, EC 1.14.17.4). Catalysed by aminocyclopropanecarboxylate oxidase: 109356783, 109334607, 109328346, 109361097, 109330191, 109326282, 109333359.

Cysteine biosynthesis, serine => cysteine (module M00021, complete in this genome):
Step 1: L-Serine <=> O-Acetyl-L-serine. L-Serine + Acetyl-CoA <=> O-Acetyl-L-serine + CoA (R00586, EC 2.3.1.30). Catalysed by serine O-acetyltransferase: 109348784, 109359968, 109360204, 109357678, 109356372, 109333631, 109350311, 109357553.
Step 2: O-Acetyl-L-serine + Hydrogen sulfide => L-Cysteine. O-Acetyl-L-serine + Hydrogen sulfide <=> L-Cysteine + Acetate (R00897, EC 2.5.1.47). Catalysed by cysteine synthase: 109360202, 109349410, 109348542, 109335738, 109335741, 109345777, 109357763, 109335801, 109340990; L-3-cyanoalanine synthase/ cysteine synthase: 109339915, 109338383.

Methionine degradation (module M00035, partly present):
Step 1: L-Methionine => S-Adenosyl-L-methionine. Reaction R00177 (109362178, 109334279, 109347603, 109355910, 109329787, 109328355, 109354331, 109359384, 109331848, 109338388, 109326564), as in step 1 of module M00034.
Step 2: S-Adenosyl-L-methionine => S-Adenosyl-L-homocysteine. S-Adenosyl-L-methionine + DNA cytosine <=> S-Adenosyl-L-homocysteine + 5-Methylcytosine in DNA (R04858, EC 2.1.1.37). Catalysed by DNA (cytosine-5)-methyltransferase 1: 109331694, 109331481, 109351342, 109352100, 109325508, 109332280; DNA (cytosine-5)-methyltransferase 3: 109329679.
Step 3: S-Adenosyl-L-homocysteine => L-Homocysteine. S-Adenosyl-L-homocysteine + H2O <=> Adenosine + L-Homocysteine (R00192, EC 3.13.2.1). Catalysed by adenosylhomocysteinase: 109344107, 109327875, 109349226, 109360235, 109360245.
Step 4: L-Serine + L-Homocysteine => L-Cystathionine. Reaction R01290. No gene is listed for this step.

Further reactions:
* L-Methionine => Methanethiol. L-Methionine + H2O <=> Methanethiol + Ammonia + 2-Oxobutanoate (R00654, EC 4.4.1.11). Catalysed by methionine-gamma-lyase: 109350675, 109336486, 109357780.
* L-Methionine => 4-Methylthio-2-oxobutanoic acid. L-Methionine + Indolepyruvate <=> 4-Methylthio-2-oxobutanoic acid + L-Tryptophan (R12055, EC 2.6.1.-). Catalysed by aromatic aminotransferase: 109347794, 109333994.
* S-Adenosyl-L-methionine => Nicotianamine + 5'-Methylthioadenosine. 3 S-Adenosyl-L-methionine <=> 3 5'-Methylthioadenosine + Nicotianamine (R00075, EC 2.5.1.43). Catalysed by nicotianamine synthase: 109353668, 109354808, 109353753, 109345844, 109332192, 109354068, 109353704.
* 1,2-Dihydroxy-5-(methylthio)pent-1-en-3-one => 3-(Methylthio)propanoate. 1,2-Dihydroxy-5-(methylthio)pent-1-en-3-one + Oxygen <=> 3-(Methylthio)propanoate + Formate + CO (R07363, EC 1.13.11.53). Catalysed by 1,2-dihydroxy-3-keto-5-methylthiopentene dioxygenase: 109325564, 109363382.
* L-Homocysteine => L-Methionine. S-Methyl-L-methionine + L-Homocysteine <=> 2 L-Methionine (R11063, EC 2.1.1.10). Catalysed by homocysteine S-methyltransferase: 109348481, 109337573, 109346831, 109359517, 109359520.
* O-Acetyl-L-homoserine => L-Homocysteine. O-Acetyl-L-homoserine + Thiosulfate + Thioredoxin + H+ <=> L-Homocysteine + Sulfite + Thioredoxin disulfide + Acetate (R02026). Catalysed by cystathionine gamma-synthase: 109336012.
* O-Acetyl-L-homoserine => L-Cystathionine. O-Acetyl-L-homoserine + L-Cysteine <=> L-Cystathionine + Acetate (R03217, EC 2.5.1.48). Catalysed by cystathionine gamma-synthase: 109336012.
* O-Succinyl-L-homoserine => 2-Oxobutanoate. O-Succinyl-L-homoserine + H2O <=> 2-Oxobutanoate + Succinate + Ammonia (R00999, EC 2.5.1.48). Catalysed by cystathionine gamma-synthase: 109336012.
* 2-Oxobutanoate <=> (S)-2-Aminobutanoate. (S)-2-Aminobutanoate + 2-Oxoglutarate <=> 2-Oxobutanoate + L-Glutamate (R10991, EC 2.6.1.42). Catalysed by branched-chain amino acid aminotransferase: 109330559, 109343839, 109332385, 109330814, 109333377.
* (S)-2-Aminobutanoate => gamma-L-Glutamyl-L-2-aminobutyrate. ATP + L-Glutamate + (S)-2-Aminobutanoate <=> ADP + Orthophosphate + gamma-L-Glutamyl-L-2-aminobutyrate (R10993, EC 6.3.2.2). Catalysed by glutamate---cysteine ligase: 109349964, 109331368.
* gamma-L-Glutamyl-L-2-aminobutyrate => Ophthalmate. ATP + gamma-L-Glutamyl-L-2-aminobutyrate + Glycine <=> ADP + Orthophosphate + Ophthalmate (R10994, EC 6.3.2.3). Catalysed by glutathione synthase: 109345789, 109330278.
* 2-Oxobutanoate <=> (S)-2-Aminobutanoate. L-Alanine + 2-Oxobutanoate <=> Pyruvate + (S)-2-Aminobutanoate (R10992, EC 2.6.1.44). Catalysed by alanine-glyoxylate transaminase / (R)-3-amino-2-methylpropionate-pyruvate transaminase: 109343646, 109325301, 109328971, 109359473, 109361536, 109328196.
* O-Succinyl-L-homoserine => L-Homocysteine. O-Succinyl-L-homoserine + Hydrogen sulfide <=> L-Homocysteine + Succinate (R01288, EC 2.5.1.48). Catalysed by cystathionine gamma-synthase: 109336012.
* L-Cysteine <=> Pyruvate. L-Cysteine + H2O <=> Hydrogen sulfide + Pyruvate + Ammonia (R00782, EC 4.4.1.13, 4.4.1.28). Catalysed by cysteine-S-conjugate beta-lyase: 109347093, 109348181, 109333901; L-cysteine desulfhydrase: 109331952, 109336357, 109328859.
* 3-Sulfino-L-alanine => 3-Sulfinylpyruvate. 3-Sulfino-L-alanine + 2-Oxoglutarate <=> 3-Sulfinylpyruvate + L-Glutamate (R02619, EC 2.6.1.1). Catalysed by aspartate aminotransferase, chloroplastic: 109344435; aspartate aminotransferase, cytoplasmic: AAT-P1 (109344204); aspartate aminotransferase, mitochondrial: 109361699, 109325943, 109355154.
* Mercaptopyruvate => 3-Mercaptolactate. 3-Mercaptolactate + NAD+ <=> Mercaptopyruvate + NADH + H+ (R03104, EC 1.1.1.27). Catalysed by L-lactate dehydrogenase: 109350048, 109350049.
* Mercaptopyruvate => Pyruvate. Mercaptopyruvate + Thioredoxin <=> Hydrogen sulfide + Pyruvate + Thioredoxin disulfide (R03105, EC 2.8.1.2). Catalysed by thiosulfate/3-mercaptopyruvate sulfurtransferase: 109348000, 109356723.
* L-Cysteine <=> Mercaptopyruvate. L-Cysteine + 2-Oxoglutarate <=> Mercaptopyruvate + Glutamate (R00896, EC 2.6.1.1). Catalysed by aspartate aminotransferase, chloroplastic: 109344435; aspartate aminotransferase, cytoplasmic: AAT-P1; aspartate aminotransferase, mitochondrial: 109361699, 109325943, 109355154.
* L-Cysteate <=> 3-Sulfopyruvate. L-Cysteate + 2-Oxoglutarate <=> 3-Sulfopyruvate + L-Glutamate (R02433, EC 2.6.1.1). Catalysed by aspartate aminotransferase, chloroplastic: 109344435; aspartate aminotransferase, cytoplasmic: AAT-P1; aspartate aminotransferase, mitochondrial: 109361699, 109325943, 109355154.
* D-Cysteine => Pyruvate. D-Cysteine + H2O <=> Hydrogen sulfide + Ammonia + Pyruvate (R01874, EC 4.4.1.15). Catalysed by D-cysteine desulfhydrase: 109331821, 109326108.
* L-Cystine => Thiocysteine. L-Cystine + H2O <=> Pyruvate + Ammonia + Thiocysteine (R02408, EC 4.4.1.13). Catalysed by cysteine-S-conjugate beta-lyase: 109347093, 109348181, 109333901.
* O-Phospho-L-serine <=> 3-Phosphonooxypyruvate. O-Phospho-L-serine + 2-Oxoglutarate <=> 3-Phosphonooxypyruvate + L-Glutamate (R04173, EC 2.6.1.52). Catalysed by phosphoserine aminotransferase: 109348786, 109331631.
* 3-Phosphonooxypyruvate <=> 3-Phospho-D-glycerate. 3-Phospho-D-glycerate + NAD+ <=> 3-Phosphonooxypyruvate + NADH + H+ (R01513, EC 1.1.1.95). Catalysed by D-3-phosphoglycerate dehydrogenase / 2-oxoglutarate reductase: 109336223, 109356591, 109335139, 109346396, 109354417.
* O-Phospho-L-serine => L-Cysteine. O-Phospho-L-serine + Hydrogen sulfide <=> L-Cysteine + Orthophosphate (R07274, EC 2.5.1.47). Catalysed by cysteine synthase: 109360202, 109349410, 109348542, 109335738, 109335741, 109345777, 109357763, 109335801, 109340990.
* O-Acetyl-L-serine => S-Sulfo-L-cysteine. O-Acetyl-L-serine + Thiosulfate <=> S-Sulfo-L-cysteine + Acetate (R03132, EC 2.5.1.144). Catalysed by S-sulfo-L-cysteine synthase (O-acetyl-L-serine-dependent): 109358717.
* (2R)-3-Sulfolactate <=> 3-Sulfopyruvate. (2R)-3-Sulfolactate + NAD+ <=> 3-Sulfopyruvate + NADH + H+ (R07136, EC 1.1.1.37). Catalysed by malate dehydrogenase: MDH1 (109354253), 109361643, 109352422, 109336136; malate dehydrogenase: 109325790, 109351934, 109362260, 109355090, 109348842, 109333497, 109331358, 109344124.

Modules complete in this genome:
* Cysteine biosynthesis, serine => cysteine (M00021)
* Ethylene biosynthesis, methionine => ethylene (M00368)
* Methionine salvage pathway (M00034)
* Methionine biosynthesis, aspartate => homoserine => methionine (M00017)
